Organism: Mus musculus (translated from human by orthology)
Modification: phosphorylation

Substrates and sites (the sources may list a subunit or partner of the modifying enzyme):
1. Raf1: Thr269 [SIGNOR; PMID 11134016]

Enzyme: Ksr1
Protein name: Kinase suppressor of Ras 1